A KEGG organism pathway
Organism: Candidatus Nitrosocosmicus oleophilus (Prokaryotes > Archaea > Nitrososphaerota > Nitrosocosmicus)
Derived from the reference map by orthology, which does not show that the pathway is active here.

## Reactions
* 4-Methylcatechol => 2-Hydroxy-5-methyl-cis,cis-muconic semialdehyde. 4-Methylcatechol + Oxygen <=> 2-Hydroxy-5-methyl-cis,cis-muconic semialdehyde (R05295, EC 1.13.11.2). Catalysed by catechol 2,3-dioxygenase: catE_1 (NMY3_01210), catE_2 (NMY3_01804).
* 2-Hydroxy-5-methyl-cis,cis-muconate <=> 2-Oxo-5-methyl-cis-muconate (R05389, EC 5.3.2.6). Catalysed by 4-oxalocrotonate tautomerase: NMY3_01543, NMY3_03466.
* 2,3-Dihydroxytoluene => 2-Hydroxy-6-keto-2,4-heptadienoate. 2,3-Dihydroxytoluene + Oxygen <=> 2-Hydroxy-6-keto-2,4-heptadienoate (R04089, EC 1.13.11.2). Catalysed by catechol 2,3-dioxygenase: catE_1, catE_2.

## Compounds on the reference map, across all species
Pyruvate; Acetyl-CoA; Acetaldehyde; Propanoyl-CoA; Propanal; 2-Hydroxy-2,4-pentadienoate; Toluate; 2,3-Dihydroxytoluene; 4-Hydroxy-2-oxopentanoate; 2-Hydroxy-6-keto-2,4-heptadienoate; p-Cymene; p-Cumic alcohol; 4-Isopropylbenzaldehyde; p-Cumate; cis-2,3-Dihydroxy-2,3-dihydro-p-cumate; 2,3-Dihydroxy-p-cumate; 2-Hydroxy-3-carboxy-6-oxo-7-methylocta-2,4-dienoate; 2-Hydroxy-6-oxo-7-methylocta-2,4-dienoate; 1,6-Dihydroxy-5-methylcyclohexa-2,4-dienecarboxylate; cis-1,2-Dihydroxy-4-methylcyclohexa-3,5-diene-1-carboxylate; 4-Methylcatechol; 1,2-Dihydroxy-6-methylcyclohexa-3,5-dienecarboxylate; p-Xylene; 4-Methylbenzyl alcohol; p-Tolualdehyde; 2-Hydroxy-5-methyl-cis,cis-muconic semialdehyde; 4-Hydroxy-2-oxohexanoic acid; m-Xylene; 3-Methylbenzaldehyde; m-Methylbenzoate; o-Xylene; 2-Methylbenzyl alcohol; 2-Methylbenzaldehyde; o-Toluate; 3-Methylbenzyl alcohol; 2-Hydroxy-5-methyl-cis,cis-muconate; 2-Oxo-5-methyl-cis-muconate; 2-Hydroxy-cis-hex-2,4-dienoate

Name of this pathway: Xylene degradation - Candidatus Nitrosocosmicus oleophilus
KEGG pathway taa00622
Class: Metabolism > Xenobiotics biodegradation and metabolism

## Related pathways
* Glycolysis / Gluconeogenesis; Citrate cycle (TCA cycle); Toluene degradation; Propanoate metabolism
